Pathway: Carbon fixation in photosynthetic organisms - Fluviispira sanaruensis
KEGG pathway sbf00710
Organism: Fluviispira sanaruensis (Prokaryotes > Bacteria > Bdellovibrionota > Fluviispira)
Derived from the reference map by orthology, which does not show that the pathway is active here.
Class: Metabolism > Energy metabolism

CAM (Crassulacean acid metabolism), light (module M00169, complete in this genome):
1) (S)-Malate <=> Pyruvate + CO2. (S)-Malate + NADP+ <=> Pyruvate + CO2 + NADPH + H+ (R00216, EC 1.1.1.40). Catalysed by malate dehydrogenase (oxaloacetate-decarboxylating)(NADP+): JCM31447_01630.
2) Pyruvate => Phosphoenolpyruvate. ATP + Pyruvate + Orthophosphate <=> AMP + Phosphoenolpyruvate + Diphosphate (R00206, EC 2.7.9.1). Catalysed by pyruvate, orthophosphate dikinase: JCM31447_317900.

Reductive pentose phosphate cycle (Calvin cycle) (module M00165, partly present):
1) CO2 + D-Ribulose 1,5-bisphosphate => 3-Phospho-D-glycerate. Reaction R00024. No gene is listed for this step.
2) 3-Phospho-D-glycerate => 3-Phospho-D-glyceroyl phosphate. ATP + 3-Phospho-D-glycerate <=> ADP + 3-Phospho-D-glyceroyl phosphate (R01512, EC 2.7.2.3). Catalysed by phosphoglycerate kinase: JCM31447_19910.
3) 3-Phospho-D-glyceroyl phosphate => D-Glyceraldehyde 3-phosphate. D-Glyceraldehyde 3-phosphate + Orthophosphate + NAD+ <=> 3-Phospho-D-glyceroyl phosphate + NADH + H+ (R01061, EC 1.2.1.12). Catalysed by glyceraldehyde 3-phosphate dehydrogenase (phosphorylating): gap (JCM31447_13070).
4) D-Glyceraldehyde 3-phosphate <=> Glycerone phosphate (R01015, EC 5.3.1.1). Catalysed by triosephosphate isomerase (TIM): JCM31447_19900.
5) D-Glyceraldehyde 3-phosphate + Glycerone phosphate => D-Fructose 1,6-bisphosphate. D-Fructose 1,6-bisphosphate <=> Glycerone phosphate + D-Glyceraldehyde 3-phosphate (R01068, EC 4.1.2.13). Catalysed by fructose-bisphosphate aldolase, class II: JCM31447_22370.
6) D-Fructose 1,6-bisphosphate => D-Fructose 6-phosphate. Reaction R00762. No gene is listed for this step.
7) D-Fructose 6-phosphate + D-Glyceraldehyde 3-phosphate <=> D-Erythrose 4-phosphate + D-Xylulose 5-phosphate (R01067, EC 2.2.1.1). Catalysed by transketolase: tkt (JCM31447_17180), JCM31447_23320, JCM31447_23350.
8) D-Erythrose 4-phosphate + Glycerone phosphate => Sedoheptulose 1,7-bisphosphate. Sedoheptulose 1,7-bisphosphate <=> Glycerone phosphate + D-Erythrose 4-phosphate (R01829, EC 4.1.2.13). Catalysed by fructose-bisphosphate aldolase, class II: JCM31447_22370.
9) From the product of step 7: D-Erythrose 4-phosphate + D-Fructose 6-phosphate => Sedoheptulose 7-phosphate + D-Glyceraldehyde 3-phosphate. Sedoheptulose 7-phosphate + D-Glyceraldehyde 3-phosphate <=> D-Erythrose 4-phosphate + D-Fructose 6-phosphate (R08575, EC 2.2.1.2). Catalysed by transaldolase: fsa (JCM31447_00070).
10) From the product of step 8: Sedoheptulose 1,7-bisphosphate => Sedoheptulose 7-phosphate. Reaction R01845. No gene is listed for this step.
11) Sedoheptulose 7-phosphate + D-Glyceraldehyde 3-phosphate <=> D-Ribose 5-phosphate + D-Xylulose 5-phosphate (R01641, EC 2.2.1.1). Catalysed by transketolase: tkt, JCM31447_23320, JCM31447_23350.
12) D-Ribose 5-phosphate <=> D-Ribulose 5-phosphate (R01056, EC 5.3.1.6). Catalysed by ribose 5-phosphate isomerase B: rpiB (JCM31447_06460).
13) From the product of step 11: D-Xylulose 5-phosphate => D-Ribulose 5-phosphate. D-Ribulose 5-phosphate <=> D-Xylulose 5-phosphate (R01529, EC 5.1.3.1). Catalysed by ribulose-phosphate 3-epimerase: JCM31447_30680.
14) D-Ribulose 5-phosphate => D-Ribulose 1,5-bisphosphate. Reaction R01523. No gene is listed for this step.

Further reactions:
* Oxaloacetate => (S)-Malate. (S)-Malate + NAD+ <=> Oxaloacetate + NADH + H+ (R00342, EC 1.1.1.37). Catalysed by malate dehydrogenase: JCM31447_10670.
* Oxaloacetate => Phosphoenolpyruvate. ATP + Oxaloacetate <=> ADP + Phosphoenolpyruvate + CO2 (R00341, EC 4.1.1.49). Catalysed by phosphoenolpyruvate carboxykinase (ATP): JCM31447_19210.

Modules complete in this genome:
* CAM (Crassulacean acid metabolism), light (M00169)
